L-valine biosynthesis in Helianthus annuus

Class: Amino-acid biosynthesis. Proteins placed by automatic annotation (unreviewed entries).

Sub-pathway: L-valine from pyruvate
Step 1 of 4: acetolactate synthase (EC 2.2.1.6). Genes: ILVB2 (HannXRQ_Chr02g0034691, Q5VB42), AHAS2 (Q5VB43), AHAS1 (Q5VB45), HannXRQ_Chr09g0269591 (A0A251TZP2), ILVB1 (HannXRQ_Chr09g0273191, A0A251TZP6)
  2 pyruvate + H(+) = (2S)-2-acetolactate + CO2 [RHEA:25249]
Step 2 of 4: ketol-acid reductoisomerase (NADP(+)) (EC 1.1.1.86); ketol-acid reductoisomerase [NAD(P)(+)] (EC 1.1.1.383). Genes: HannXRQ_Chr17g0541211 (A0A251RMQ6), ILV5 (HannXRQ_Chr16g0526211, A0A251S2A1), HannXRQ_Chr06g0171391 (A0A251UHT4)
  (2R)-2,3-dihydroxy-3-methylbutanoate + NADP(+) = (2S)-2-acetolactate + NADPH + H(+) [RHEA:22068]
  (2R,3R)-2,3-dihydroxy-3-methylpentanoate + NADP(+) = (S)-2-ethyl-2-hydroxy-3-oxobutanoate + NADPH + H(+) [RHEA:13493]
Step 3 of 4: dihydroxy-acid dehydratase (EC 4.2.1.9). Genes: ILVD (HannXRQ_Chr02g0059571, A0A251VJT4)
  (2R)-2,3-dihydroxy-3-methylbutanoate = 3-methyl-2-oxobutanoate + H2O [RHEA:24809]
  (2R,3R)-2,3-dihydroxy-3-methylpentanoate = (S)-3-methyl-2-oxopentanoate + H2O [RHEA:27694]
Step 3 of 4: dihydroxy-acid dehydratase (EC 4.2.1.9). Genes: HannXRQ_Chr14g0435331 (A0A251SF80)
  (2R,3R)-2,3-dihydroxy-3-methylpentanoate = (S)-3-methyl-2-oxopentanoate + H2O [RHEA:27694]
  (2R)-2,3-dihydroxy-3-methylbutanoate = 3-methyl-2-oxobutanoate + H2O [RHEA:24809]

Not placed at a step:
Other members. Genes: HannXRQ_Chr08g0217971 (A0A251U3M7), HannXRQ_Chr08g0218111 (A0A251U4J1), VAT1 (HannXRQ_Chr07g0194661, A0A251UBX0)
